Lanosterol biosynthesis in Phocoena sinus

Class: Terpene metabolism. Proteins placed by automatic annotation (unreviewed entries).

Sub-pathway: lanosterol from farnesyl diphosphate
Step 1 of 3: squalene synthase (EC 2.5.1.21). Genes: FDFT1 (A0A8C9CFS2)
  2 (2E,6E)-farnesyl diphosphate + NADPH + H(+) = squalene + 2 diphosphate + NADP(+) [RHEA:32295]
  2 (2E,6E)-farnesyl diphosphate + NADH + H(+) = squalene + 2 diphosphate + NAD(+) [RHEA:32299]
  presqualene diphosphate + NADPH + H(+) = squalene + diphosphate + NADP(+) [RHEA:22232]
  2 (2E,6E)-farnesyl diphosphate = presqualene diphosphate + diphosphate [RHEA:22672]
  presqualene diphosphate + NADH + H(+) = squalene + diphosphate + NAD(+) [RHEA:22228]
Step 1 of 3: squalene synthase (EC 2.5.1.21). Genes: FDFT1 (A0A8C9E5Y1)
  2 (2E,6E)-farnesyl diphosphate + NADH + H(+) = squalene + 2 diphosphate + NAD(+) [RHEA:32299]
  2 (2E,6E)-farnesyl diphosphate + NADPH + H(+) = squalene + 2 diphosphate + NADP(+) [RHEA:32295]
  presqualene diphosphate + NADH + H(+) = squalene + diphosphate + NAD(+) [RHEA:22228]
  2 (2E,6E)-farnesyl diphosphate = presqualene diphosphate + diphosphate [RHEA:22672]
  presqualene diphosphate + NADPH + H(+) = squalene + diphosphate + NADP(+) [RHEA:22232]
Step 1 of 3: squalene synthase (EC 2.5.1.21). Genes: FDFT1 (A0A8C9CJ02)
  2 (2E,6E)-farnesyl diphosphate + NADH + H(+) = squalene + 2 diphosphate + NAD(+) [RHEA:32299]
  2 (2E,6E)-farnesyl diphosphate + NADPH + H(+) = squalene + 2 diphosphate + NADP(+) [RHEA:32295]
  presqualene diphosphate + NADPH + H(+) = squalene + diphosphate + NADP(+) [RHEA:22232]
  presqualene diphosphate + NADH + H(+) = squalene + diphosphate + NAD(+) [RHEA:22228]
  2 (2E,6E)-farnesyl diphosphate = presqualene diphosphate + diphosphate [RHEA:22672]
Step 2 of 3: squalene monooxygenase (EC 1.14.14.17). Genes: SQLE (A0A8C9CBA5)
  squalene + reduced [NADPH--hemoprotein reductase] + O2 = (S)-2,3-epoxysqualene + oxidized [NADPH--hemoprotein reductase] + H2O + H(+) [RHEA:25282]
